# Non-homologous end-joining - Arvicanthis niloticus (African grass rat)
KEGG pathway anu03450
Organism: Arvicanthis niloticus (African grass rat) (Eukaryotes > Animals > Mammals > Rodents)
Derived from the reference map by orthology, which does not show that the pathway is active here.
Class: Genetic Information Processing > Replication and repair

Nonhomologous end joining (NHEJ) eliminates DNA double-strand breaks (DSBs) by direct ligation. NHEJ involves binding of the KU heterodimer to double-stranded DNA ends, recruitment of DNA-PKcs (MRX complex in yeast), processing of ends, and recruitment of the DNA ligase IV (LIG4)-XRCC4 complex, which brings about ligation. A recent study shows that bacteria accomplish NHEJ using just two proteins (Ku and DNA ligase), whereas eukaryotes require many factors. NHEJ repairs DSBs at all stages of the cell cycle, bringing about the ligation of two DNA DSBs without the need for sequence homology, and so is error-prone.

## Genes
  Dntt (117722012): DNA nucleotidylexotransferase isoform X1 [K00977; EC 2.7.7.31]
  Poll (117704082): DNA polymerase lambda isoform X2 [K03512; EC 2.7.7.7, 4.2.99.-]
  Polm (117712884): DNA-directed DNA/RNA polymerase mu isoform X3 [K03513; EC 2.7.7.7]
  Fen1 (117693740): flap endonuclease-1 [K04799; EC 3.1.-.-]
  Prkdc (117717846): DNA-dependent protein kinase catalytic subunit isoform X1 [K06642; EC 2.7.11.1]
  Lig4 (117722057): DNA ligase 4 [K10777; EC 6.5.1.1]
  Mre11 (117699781): double-strand break repair protein MRE11 [K10865]
  Rad50 (117709823): DNA repair protein RAD50 [K10866; EC 3.6.-.-]
  Xrcc6 (117719007): ATP-dependent DNA helicase 2 subunit 1 [K10884]
  Xrcc5 (117705841): ATP-dependent DNA helicase 2 subunit 2 [K10885]
  Xrcc4 (117700435): DNA-repair protein XRCC4 [K10886]
  Dclre1c (117714229): DNA cross-link repair 1C protein [K10887; EC 3.1.-.-]
  Nhej1 (117705760): non-homologous end-joining factor 1 [K10980]
